Organism: Pseudolactococcus laudensis. Proteins placed by automatic annotation (unreviewed entries).

Sub-pathway: formate from pyruvate
Step 1 of 1: formate C-acetyltransferase (EC 2.3.1.54). Genes: pflB (HZR21_04100, A0A7V8SJU4)
  formate + acetyl-CoA = pyruvate + CoA [RHEA:11844]

Pathway: pyruvate fermentation (fermentation) in Pseudolactococcus laudensis.
